Riboflavin biosynthesis in Streptomyces chromofuscus

Class: Cofactor biosynthesis. Proteins placed by automatic annotation (unreviewed entries).

Sub-pathway: 2-hydroxy-3-oxobutyl phosphate from D-ribulose 5-phosphate
Step 1 of 1: 3,4-dihydroxy-2-butanone-4-phosphate synthase (EC 4.1.99.12); GTP cyclohydrolase II (EC 3.5.4.25). Genes: ribBA (IPT68_06295, A0A7M2T9Z5)
  D-ribulose 5-phosphate = (2S)-2-hydroxy-3-oxobutyl phosphate + formate + H(+) [RHEA:18457]
  GTP + 4 H2O = 2,5-diamino-6-hydroxy-4-(5-phosphoribosylamino)-pyrimidine + formate + 2 phosphate + 3 H(+) [RHEA:23704]

Sub-pathway: 5-amino-6-(D-ribitylamino)uracil from GTP
Step 1 of 4: GTP cyclohydrolase II (EC 3.5.4.25). Genes: ribA (IPT68_17420, A0A7M2SZG8), ribA (IPT68_31090, A0A7M2T5V6)
  GTP + 4 H2O = 2,5-diamino-6-hydroxy-4-(5-phosphoribosylamino)-pyrimidine + formate + 2 phosphate + 3 H(+) [RHEA:23704]
Step 2 of 4: diaminohydroxyphosphoribosylaminopyrimidine deaminase (EC 3.5.4.26); 5-amino-6-(5-phosphoribosylamino)uracil reductase (EC 1.1.1.193). Genes: IPT68_17410 (A0A7M2SZX6)
  2,5-diamino-6-hydroxy-4-(5-phosphoribosylamino)-pyrimidine + H2O + H(+) = 5-amino-6-(5-phospho-D-ribosylamino)uracil + NH4(+) [RHEA:21868]
  5-amino-6-(5-phospho-D-ribitylamino)uracil + NADP(+) = 5-amino-6-(5-phospho-D-ribosylamino)uracil + NADPH + H(+) [RHEA:17845]

Sub-pathway: riboflavin from 2-hydroxy-3-oxobutyl phosphate and 5-amino-6-(D-ribitylamino)uracil
Step 1 of 2: 6,7-dimethyl-8-ribityllumazine synthase (EC 2.5.1.78). Genes: ribH (IPT68_06290, A0A7M2TA09)
  (2S)-2-hydroxy-3-oxobutyl phosphate + 5-amino-6-(D-ribitylamino)uracil = 6,7-dimethyl-8-(1-D-ribityl)lumazine + phosphate + 2 H2O + H(+) [RHEA:26152]
